16bestgem Dictyota dichotoma MALE: vitamin E biosynthesis (tocopherols)
Organism: Dictyota dichotoma
5 reactions and 9 genes.

- 3-(4-hydroxyphenyl)pyruvate + dioxygen -> CO2 + homogentisate in the cytosol. 4-Hydroxyphenylpyruvate:oxygen oxidoreductase, encoded by (D_dichotoma_M_contig1075_667_1) or (D_dichotoma_M_contig5708_16487_1 and D_dichotoma_M_contig3383_11544_1 and D_dichotoma_M_contig785_18678_1 and D_dichotoma_M_contig3383_11543_1) or (D_dichotoma_M_contig3383_11543_1) or (D_dichotoma_M_contig5708_16487_1) or (D_dichotoma_M_contig2706_9351_1).
- phytyl diphosphate + homogentisate + H+ -> 2-methyl-6-phytyl-1,4-benzoquinol + CO2 + diphosphate in the cytosol. rxn07331, encoded by D_dichotoma_M_contig3769_12550_1.
- S-adenosyl-L-methionine + 2-methyl-6-phytyl-1,4-benzoquinol -> H+ + 2,3-dimethyl-6-phytyl-1,4-benzoquinol + S-adenosyl-L-homocysteine in the cytosol. rxn07332, encoded by (D_dichotoma_M_contig546_16094_1) or (D_dichotoma_M_contig70_17905_1).
- S-adenosyl-L-methionine + δ-tocopherol -> S-adenosyl-L-homocysteine + β-tocopherol + H+ in the cytosol. rxn07335, encoded by (D_dichotoma_M_contig546_16094_1) or (D_dichotoma_M_contig70_17905_1).
- S-adenosyl-L-methionine + γ-tocopherol -> S-adenosyl-L-homocysteine + α-tocopherol + H+ in the cytosol. S-adenosyl-L-methionine:gamma-tocopherol 5-O-methyltransferase, encoded by (D_dichotoma_M_contig546_16094_1) or (D_dichotoma_M_contig70_17905_1).

Genes: D_dichotoma_M_contig1075_667_1, D_dichotoma_M_contig5708_16487_1, D_dichotoma_M_contig3383_11544_1, D_dichotoma_M_contig785_18678_1, D_dichotoma_M_contig3383_11543_1, D_dichotoma_M_contig2706_9351_1, D_dichotoma_M_contig3769_12550_1, D_dichotoma_M_contig546_16094_1, D_dichotoma_M_contig70_17905_1